Organism: Musicola paradisiaca Ech703. Proteins placed by automatic annotation (unreviewed entries).

Sub-pathway: (R,R)-butane-2,3-diol from pyruvate
Step 2 of 3: acetolactate decarboxylase (EC 4.1.1.5). Genes: Dd703_3318 (C6CDY6)
  (2S)-2-acetolactate + H(+) = (R)-acetoin + CO2 [RHEA:21580]

Pathway: (R,R)-butane-2,3-diol biosynthesis (polyol metabolism) in Musicola paradisiaca Ech703.
